Organism: Rattus norvegicus (translated from human by orthology)

Regulation collected from pathway and interaction resources:
Phosphorylation at Ser93 by Prkaca [HPRD, PhosphoSite, SIGNOR, phosphoELM; PMID 16531993]; Rps6ka5 [PhosphoSite]

Target: Cbx3
Identifier: Q5RJK5